Organism: Desulfofundulus thermosubterraneus DSM 16057. Proteins placed by automatic annotation (unreviewed entries).

Sub-pathway: L-seryl-tRNA(Sec) from L-serine and tRNA(Sec)
Step 1 of 1: serine--tRNA ligase (EC 6.1.1.11). Genes: serS (SAMN02745219_03138, A0A1M6LFE2)
  tRNA(Ser) + L-serine + ATP = L-seryl-tRNA(Ser) + AMP + diphosphate + H(+) [RHEA:12292]
  tRNA(Sec) + L-serine + ATP = L-seryl-tRNA(Sec) + AMP + diphosphate + H(+) [RHEA:42580]

Sub-pathway: selenocysteinyl-tRNA(Sec) from L-seryl-tRNA(Sec) (bacterial route)
Step 1 of 1: L-seryl-tRNA(Sec) selenium transferase (EC 2.9.1.1). Genes: selA (SAMN02745219_02518, A0A1M6J5Z7)
  L-seryl-tRNA(Sec) + selenophosphate + H(+) = L-selenocysteinyl-tRNA(Sec) + phosphate [RHEA:22728]

Pathway: selenocysteinyl-tRNA(Sec) biosynthesis (aminoacyl-trna biosynthesis) in Desulfofundulus thermosubterraneus DSM 16057.
